A KEGG organism pathway
Organism: Corynebacterium singulare (Prokaryotes > Bacteria > Actinomycetota > Corynebacterium)
Projected from a reference pathway through KEGG orthologs, so not all of it need apply to this organism.

[Reaction sequence 1 (genes listed for only part of it)]
Step 1: Pyruvate => (R)-2-Methylmalate. Reaction R07399. No gene is listed for this step.
Step 2: (R)-2-Methylmalate <=> 2-Methylmaleate. (R)-2-Methylmalate <=> 2-Methylmaleate + H2O (R03896, EC 4.2.1.35). Catalysed by 3-isopropylmalate/(R)-2-methylmalate dehydratase large subunit: leuC (CSING_06415); 3-isopropylmalate/(R)-2-methylmalate dehydratase small subunit: leuD (CSING_06420).
Step 3: 2-Methylmaleate <=> D-erythro-3-Methylmalate. 2-Methylmaleate + H2O <=> D-erythro-3-Methylmalate (R03898, EC 4.2.1.35). Catalysed by 3-isopropylmalate/(R)-2-methylmalate dehydratase large subunit: leuC; 3-isopropylmalate/(R)-2-methylmalate dehydratase small subunit: leuD.
Step 4: D-erythro-3-Methylmalate <=> 2-Oxobutanoate. 2-Oxobutanoate + CO2 + NADH + H+ <=> D-erythro-3-Methylmalate + NAD+ (R00994, EC 1.1.1.85). Catalysed by 3-isopropylmalate dehydrogenase: leuB (CSING_06205).

[Further reactions]
  Pyruvate => (S)-2-Acetolactate. (S)-2-Acetolactate + CO2 <=> 2 Pyruvate (R00226, EC 2.2.1.6). Catalysed by acetolactate synthase I/II/III large subunit: ilvG (CSING_03635), ilvB (CSING_06175); acetolactate synthase I/III small subunit: ilvH (CSING_06180).
  (S)-2-Acetolactate => (R)-Acetoin. (S)-2-Acetolactate <=> (R)-Acetoin + CO2 (R02948, EC 4.1.1.5). Catalysed by acetolactate decarboxylase: alsD (CSING_03140).

The pathway described above: C5-Branched dibasic acid metabolism - Corynebacterium singulare
KEGG pathway csx00660
Class: Metabolism > Carbohydrate metabolism
